EMBL GEMs Corynebacterium lubricantis DSM 45231: Arginine and proline metabolism
Organism: Corynebacterium lubricantis DSM 45231
23 reactions and 22 genes.
The model file names no subsystems; reactions are grouped by the subsystem or pathway that their identifiers have in BiGG, VMH, KEGG or MetaCyc, so a group may be only a fragment of its pathway.

- N2-Acetyl-L-ornithine + H2O → Acetate + Ornithine in the cytosol. Acetylornithine deacetylase (EC 3.5.1.16), encoded by WP_018296690.1 or WP_018297290.1.
- Carbamoyl phosphate + Ornithine ⇌ L-Citrulline + H+ + Phosphate in the cytosol. Ornithine carbamoyltransferase (EC 2.1.3.3), encoded by WP_018296321.1.
- L-Aspartate + ATP + L-Citrulline → AMP + N(omega)-(L-Arginino)succinate + H+ + Diphosphate in the cytosol. Argininosuccinate synthase (EC 6.3.4.5), encoded by WP_018296319.1.
- N(omega)-(L-Arginino)succinate ⇌ L-Arginine + Fumarate in the cytosol. Argininosuccinate lyase (EC 4.3.2.1), encoded by WP_018296318.1.
- Ornithine → Ammonium + L-Proline in the cytosol. Ornithine cyclodeaminase (EC 4.3.1.12), encoded by WP_018298020.1.
- FAD + L-Proline → 1-Pyrroline-5-carboxylate + FADH2 + H+ in the cytosol. Proline dehydrogenase (EC 1.5.99.8), encoded by WP_018295684.1 or WP_018297199.1.
- 1-Pyrroline-5-carboxylate + 2 H2O + NAD+ → L-Glutamate + H+ + NADH in the cytosol. 1-pyrroline-5-carboxylate dehydrogenase (EC 1.5.1.12), encoded by WP_018295684.1 or WP_018297199.1.
- Acetyl-CoA + L-Glutamate → N-Acetyl-L-glutamate + CoA + H+ in the cytosol. N-acetylglutamate synthase (EC 2.3.1.1), encoded by WP_018296324.1.
- N-Acetyl-L-glutamate + ATP → N-Acetyl-L-glutamyl 5-phosphate + ADP in the cytosol. Acetylglutamate kinase (EC 2.7.2.8), encoded by WP_018296323.1.
- N-Acetyl-L-glutamate 5-semialdehyde + NADP+ + Phosphate ⇌ N-Acetyl-L-glutamyl 5-phosphate + H+ + NADPH in the cytosol. N-acetyl-g-glutamyl-phosphate reductase (EC 1.2.1.38), encoded by WP_026196148.1.
- N2-Acetyl-L-ornithine + 2-Oxoglutarate ⇌ N-Acetyl-L-glutamate 5-semialdehyde + L-Glutamate in the cytosol. Acetylornithine transaminase (EC 2.6.1.11), encoded by WP_018296322.1.
- N-Acetyl-L-glutamate 5-semialdehyde + H2O → Acetate + L-Glutamate 5-semialdehyde in the cytosol. N-acetylornithine deacetylase, encoded by WP_018296690.1 or WP_018297290.1.
- ATP + L-Glutamate → ADP + L-Glutamate 5-phosphate in the cytosol. Glutamate 5-kinase (EC 2.7.2.11), encoded by WP_018296402.1.
- L-Glutamate 5-phosphate + H+ + NADPH → L-Glutamate 5-semialdehyde + NADP+ + Phosphate in the cytosol. Glutamate-5-semialdehyde dehydrogenase (EC 1.2.1.41), encoded by WP_018296406.1.
- L-Glutamate 5-phosphate + H+ + NADH → L-Glutamate 5-semialdehyde + NAD+ + Phosphate in the cytosol. Glutamate 5 semialdehyde dehydrogenase (EC 1.2.1.41), encoded by WP_018296406.1.
- 1-Pyrroline-5-carboxylate + 2 H+ + NADPH → NADP+ + L-Proline in the cytosol. Pyrroline-5-carboxylate reductase (EC 1.5.1.2), encoded by WP_018297856.1.
- 1-Pyrroline-5-carboxylate + 2 H+ + NADH → NAD+ + L-Proline in the cytosol. Pyrroline-5-carboxylate reductase(nadh) (EC 1.5.99.8), encoded by WP_018297856.1.
- 2 ATP + L-Glutamine + H2O + Bicarbonate → 2 ADP + Carbamoyl phosphate + L-Glutamate + 2 H+ + Phosphate in the cytosol. Carbamoyl-phosphate synthase (glutamine-hydrolysing) (EC 6.3.5.5), encoded by WP_033377615.1.
- 2-Oxoglutarate + Putrescine → 4-Aminobutanal + L-Glutamate in the cytosol. Putrescine Transaminase (EC 2.6.1.82), no gene assigned.
- 4-Aminobutanal + H2O + NAD+ → 4-Aminobutanoate + 2 H+ + NADH in the cytosol. Aminobutyraldehyde dehydrogenase (EC 1.2.1.3), encoded by WP_018296244.1 or WP_018296266.1.
- 4-Aminobutanoate + 2-Oxoglutarate → L-Glutamate + Succinic semialdehyde in the cytosol. 4-aminobutyrate transaminase (EC 2.6.1.19), encoded by WP_018295969.1.
- H2O + NAD+ + Succinic semialdehyde → 2 H+ + NADH + Succinate in the cytosol. Succinate-semialdehyde dehydrogenase (NAD) (EC 1.2.1.24), encoded by WP_018296721.1 or WP_018297636.1.
- H2O + NADP+ + Succinic semialdehyde → 2 H+ + NADPH + Succinate in the cytosol. Succinate-semialdehyde dehydrogenase (NADP) (EC 1.2.1.79), encoded by WP_018296244.1 or WP_018296721.1 or WP_018297636.1 or WP_026196194.1.

Genes: WP_018295969.1, WP_018296244.1, WP_018296266.1, WP_018296323.1, WP_018296324.1, WP_018296690.1, WP_018297290.1, WP_018296322.1, WP_026196148.1, WP_018296318.1, WP_018296319.1, WP_033377615.1, WP_018296406.1, WP_018296402.1, WP_018296321.1, WP_018298020.1, WP_018295684.1, WP_018297199.1, WP_018297856.1, WP_018296721.1, WP_018297636.1, WP_026196194.1